# Non-homologous end-joining - Gavia stellata (red-throated loon)
KEGG pathway gste03450
Organism: Gavia stellata (red-throated loon) (Eukaryotes > Animals > Birds > other Neoaves)
Derived from the reference map by orthology, which does not show that the pathway is active here.
Only part of this genome's gene assignments is listed here.
Class: Genetic Information Processing > Replication and repair

Nonhomologous end joining (NHEJ) eliminates DNA double-strand breaks (DSBs) by direct ligation. NHEJ involves binding of the KU heterodimer to double-stranded DNA ends, recruitment of DNA-PKcs (MRX complex in yeast), processing of ends, and recruitment of the DNA ligase IV (LIG4)-XRCC4 complex, which brings about ligation. A recent study shows that bacteria accomplish NHEJ using just two proteins (Ku and DNA ligase), whereas eukaryotes require many factors. NHEJ repairs DSBs at all stages of the cell cycle, bringing about the ligation of two DNA DSBs without the need for sequence homology, and so is error-prone.

## Genes
DNTT (104257532): DNA nucleotidylexotransferase [K00977; EC 2.7.7.31]
POLL (104252738): DNA polymerase lambda [K03512; EC 2.7.7.7, 4.2.99.-]
FEN1 (104255083): flap endonuclease 1 [K04799; EC 3.1.-.-]
PRKDC (104253554): DNA-dependent protein kinase catalytic subunit [K06642; EC 2.7.11.1]
LIG4 (104254666): DNA ligase 4 [K10777; EC 6.5.1.1]
MRE11 (104251079): double-strand break repair protein MRE11 [K10865]
RAD50 (104250574): DNA repair protein RAD50 [K10866; EC 3.6.-.-]
XRCC6 (104259579): ATP-dependent DNA helicase 2 subunit 1 [K10884]
XRCC5 (104250285): ATP-dependent DNA helicase 2 subunit 2 [K10885]
XRCC4 (104251120): DNA-repair protein XRCC4 [K10886]
DCLRE1C (104251041): DNA cross-link repair 1C protein [K10887; EC 3.1.-.-]
